D-alanine biosynthesis in Streptohalobacillus salinus

Class: Amino-acid biosynthesis. Proteins placed by automatic annotation (unreviewed entries).

Sub-pathway: D-alanine from L-alanine
Step 1 of 1: alanine racemase (EC 5.1.1.1). Genes: DES38_11023 (A0A2V3W4Y4)
  L-alanine = D-alanine [RHEA:20249]
